Pyridoxal phosphate biosynthesis in Sinimarinibacterium NLF-5-8

Genome GCF_010092425.1 (Gammaproteobacteria); 5 of 8 orthologous groups present.

- dxs, Deoxyxylulose-5-phosphate synthase (COG1154; EC 2.2.1.7): GT972_RS05210 (WP_162077661.1, 620 aa)
  D-glyceraldehyde 3-phosphate + pyruvate + H(+) = 1-deoxy-D-xylulose 5-phosphate + CO2
- pdxA, 4-hydroxy-L-threonine phosphate dehydrogenase PdxA (COG1995; EC 1.1.1.262): GT972_RS10245 (WP_162079553.1, 333 aa)
  4-(phosphooxy)-L-threonine + NAD(+) = 3-amino-2-oxopropyl phosphate + CO2 + NADH
- pdxJ, Pyridoxine 5'-phosphate synthase PdxJ (COG0854; EC 2.6.99.2): GT972_RS06405 (WP_202922525.1, 250 aa)
  3-amino-2-oxopropyl phosphate + 1-deoxy-D-xylulose 5-phosphate = pyridoxine 5'-phosphate + phosphate + 2 H2O + H(+)
- pdxK, Pyridoxal/pyridoxine/pyridoxamine kinase (COG2240; EC 2.7.1.35): GT972_RS02900 (WP_162077255.1, 282 aa)
  pyridoxal + ATP = pyridoxal 5'-phosphate + ADP + H(+)
- pdxH, Pyridoxine/pyridoxamine 5'-phosphate oxidase (COG0259; EC 1.4.3.5): GT972_RS07935 (WP_162078118.1, 207 aa)
  (1) pyridoxamine 5'-phosphate + O2 + H2O = pyridoxal 5'-phosphate + H2O2 + NH4(+). (2) pyridoxine 5'-phosphate + O2 = pyridoxal 5'-phosphate + H2O2
Not found in this genome: PdxB (COG1052), SNZ1 (COG0214), SNZ2 (COG0311)
